Pathway: Cobalamin transport and metabolism - Actinoplanes sp. SE50
KEGG pathway acts04980
Organism: Actinoplanes sp. SE50 (Prokaryotes > Bacteria > Actinomycetota > Actinoplanes)
Derived from the reference map by orthology, which does not show that the pathway is active here.
Class: Organismal Systems > Digestive system

## Interactions and regulation (reference wiring, genes placed by orthology)
- ACWT_7309 [MMAB] activates Cob(II)alamin by binding.
- Cobamide coenzyme binds ACWT_7287 [MMAA].

## Genes
- ACWT_7309: cob(I)yrinic acid a,c-diamide adenosyltransferase [K00798; EC 2.5.1.17]
- ACWT_7287: transporter [K07588; EC 3.6.5.-]
- ACWT_1825: methionine synthase [K00548; EC 2.1.1.13]
